# RrC8287_p2 targets

Organism: Raphanus raphanistrum
Source: PlantRegMap
Method: promoter scan with the factor's binding motif, no further support

Genes with the motif in their promoter (875):
RrC635_p1, RrC18476_p1, RrC3395_p4, RrC394_p2, RrC681_p4, RrC309_p8, RrC10371_p2, RrC706_p1, RrC1432_p2, RrC2802_p1, RrC936_p8, RrC1326_p2, RrC20636_p1, RrC15860_p2, RrC1075_p5, RrC1154_p1, RrC210_p8, RrC5423_p2, RrC1484_p4, RrC234_p1, RrC7892_p2, RrC10135_p1, RrC7649_p1, RrC3739_p5, RrC1658_p2,
RrC1116_p3, RrC86_p13, RrC4712_p2, RrC1334_p5, RrC10182_p2, RrC8732_p2, RrC1113_p2, RrC13_p2, RrC8051_p1, RrC9280_p1, RrC6248_p3, RrC4435_p2, RrC36118_p1, RrC442_p7, RrC1766_p1, RrC5002_p2, RrC650_p4, RrC17242_p3, RrC2498_p2, RrC538_p7, RrC18648_p1, RrC1325_p4, RrC2257_p4, RrC8_p10, RrC13258_p1,
RrC12329_p2, RrC8058_p1, RrC23327_p1, RrC1334_p4, RrC1756_p2, RrC3396_p3, RrC3809_p3, RrC32284_p1, RrC3735_p2, RrC31447_p1, RrC418_p8, RrC581_p3, RrC4296_p2, RrC562_p5, RrC3994_p3, RrC1621_p4, RrC1814_p1, RrC4196_p2, RrC3476_p2, RrC9715_p3, RrC12701_p1, RrC456_p4, RrC126_p4, RrC7517_p2, RrC13575_p2,
RrC861_p3, RrC277_p7, RrC24335_p1, RrC6705_p1, RrC7470_p1, RrC11332_p2, RrC15004_p1, RrC7044_p2, RrC15365_p1, RrC5982_p1, RrC202_p4, RrC8382_p1, RrC4664_p2, RrC17242_p2, RrC2848_p3, RrC1303_p4, RrC205_p3, RrC2107_p1, RrC2556_p3, RrC5419_p3, RrC10330_p1, RrC3032_p3, RrC1836_p4, RrC27408_p1, RrC249_p12,
RrC121_p2, RrC9694_p2, RrC14106_p1, RrC12402_p2, RrC60_p6, RrC394_p6, RrC2031_p5, RrC4216_p1, RrC650_p10, RrC584_p8, RrC14987_p1, RrC2763_p4, RrC110_p6, RrC13310_p3, RrC1308_p5, RrC304_p5, RrC1590_p4, RrC1479_p4, RrC2887_p3, RrC5372_p1, RrC17365_p1, RrC11712_p2, RrC4095_p3, RrC1249_p4, RrC130_p3,
RrC10293_p2, RrC6471_p2, RrC976_p3, RrC27266_p1, RrC1780_p2, RrC4912_p1, RrC665_p3, RrC17475_p1, RrC8348_p1, RrC400_p3, RrC1794_p4, RrC253_p4, RrC1227_p1, RrC1046_p3, RrC3286_p2, RrC17138_p2, RrC13915_p1, RrC4766_p2, RrC6873_p2, RrC7113_p3, RrC2531_p5, RrC4492_p3, RrC14_p16, RrC1251_p4, RrC2597_p2,
RrC1551_p3, RrC1573_p1, RrC6347_p1, RrC5098_p2, RrC22440_p1, RrC6017_p2, RrC8072_p1, RrC5776_p1, RrC6630_p3, RrC6980_p1, RrC8673_p1, RrC451_p11, RrC16857_p1, RrC1955_p1, RrC625_p3, RrC2728_p1, RrC3562_p1, RrC6315_p3, RrC50_p5, RrC1305_p2, RrC4987_p2, RrC7356_p3, RrC735_p8, RrC3908_p2, RrC2235_p2,
RrC8189_p1, RrC568_p7, RrC10480_p1, RrC4126_p2, RrC20597_p1, RrC205_p10, RrC12637_p1, RrC5968_p1, RrC3618_p1, RrC31336_p1, RrC455_p7, RrC2028_p1, RrC396_p10, RrC2701_p4, RrC11039_p1, RrC7625_p1, RrC4233_p2, RrC1821_p3, RrC23307_p1, RrC1830_p2, RrC856_p4, RrC217_p8, RrC2098_p2, RrC8978_p3, RrC12551_p3,
RrC1032_p1, RrC2883_p3, RrC21615_p1, RrC14181_p1, RrC18128_p2, RrC1575_p6, RrC12146_p2, RrC816_p5, RrC2081_p5, RrC1479_p5, RrC1801_p2, RrC45458_p1, RrC4447_p4, RrC9929_p1, RrC2537_p3, RrC6898_p2, RrC17874_p1, RrC847_p2, RrC6854_p1, RrC7046_p1, RrC1290_p1, RrC781_p3, RrC8164_p2, RrC331_p3, RrC960_p1,
RrC17002_p1, RrC2372_p3, RrC86_p4, RrC126_p5, RrC840_p2, RrC935_p3, RrC236_p2, RrC635_p4, RrC1195_p1, RrC160_p2, RrC127_p7, RrC3648_p4, RrC16310_p1, RrC2875_p4, RrC55131_p1, RrC10_p7, RrC2456_p5, RrC1120_p6, RrC1083_p6, RrC9571_p1, RrC949_p2, RrC4164_p4, RrC18207_p1, RrC4529_p2, RrC82_p3,
RrC7192_p2, RrC1076_p1, RrC290_p8, RrC791_p7, RrC19301_p1, RrC2783_p2, RrC1095_p7, RrC2036_p2, RrC8344_p1, RrC235_p1, RrC2530_p3, RrC2254_p7, RrC20528_p1, RrC4007_p3, RrC3281_p1, RrC1000_p1, RrC1148_p3, RrC5909_p1, RrC7592_p1, RrC5945_p3, RrC10604_p1, RrC37333_p1, RrC19372_p1, RrC240_p8, RrC71_p2,
RrC12248_p2, RrC10460_p1, RrC468_p5, RrC11759_p1, RrC5087_p2, RrC2132_p1, RrC4366_p1, RrC200_p9, RrC4321_p3, RrC413_p11, RrC1605_p4, RrC10658_p1, RrC6475_p2, RrC1403_p5, RrC2011_p4, RrC701_p9, RrC880_p2, RrC3795_p2, RrC502_p1, RrC5524_p1, RrC631_p2, RrC7858_p2, RrC612_p3, RrC792_p4, RrC54197_p1,
RrC7504_p3, RrC1515_p3, RrC1576_p1, RrC36_p10, RrC18921_p1, RrC2872_p1, RrC17971_p1, RrC23075_p1, RrC505_p3, RrC580_p9, RrC4693_p3, RrC3235_p1, RrC1027_p4, RrC5019_p1, RrC22854_p1, RrC8778_p1, RrC6859_p1, RrC11247_p1, RrC582_p9, RrC1668_p3, RrC25924_p1, RrC2300_p6, RrC1162_p4, RrC19953_p1, RrC6340_p1,
RrC5952_p2, RrC22127_p1, RrC3544_p1, RrC25615_p1, RrC186_p4, RrC1353_p3, RrC4176_p1, RrC454_p5, RrC5555_p1, RrC3621_p2, RrC2222_p4, RrC7248_p2, RrC6931_p2, RrC475_p1, RrC10921_p2, RrC8547_p4, RrC458_p2, RrC1687_p1, RrC270_p2, RrC2545_p3, RrC3737_p4, RrC1406_p5, RrC8979_p1, RrC9571_p2, RrC2564_p3,
RrC1717_p1, RrC303_p8, RrC359_p8, RrC21168_p1, RrC4924_p5, RrC384_p3, RrC10530_p1, RrC864_p3, RrC838_p3, RrC10954_p1, RrC13900_p2, RrC121_p13, RrC3233_p1, RrC22061_p1, RrC15476_p1, RrC5185_p1, RrC570_p6, RrC2214_p4, RrC15769_p2, RrC14292_p1, RrC139_p8, RrC2199_p2, RrC297_p1, RrC3709_p3, RrC815_p6,
RrC19342_p1, RrC767_p4, RrC9021_p1, RrC4700_p1, RrC3207_p1, RrC266_p4, RrC5310_p2, RrC2783_p3, RrC7026_p1, RrC7567_p1, RrC258_p3, RrC5432_p5, RrC12150_p2, RrC5139_p2, RrC412_p5, RrC439_p3, RrC3992_p2, RrC12402_p1, RrC7798_p2, RrC23100_p1, RrC539_p7, RrC9917_p1, RrC1877_p5, RrC1283_p6, RrC16909_p1,
RrC25_p1, RrC4130_p3, RrC524_p6, RrC1738_p2, RrC8976_p3, RrC160_p3, RrC5772_p1, RrC2014_p3, RrC16316_p1, RrC23401_p1, RrC2096_p5, RrC47_p13, RrC12155_p2, RrC4649_p2, RrC594_p4, RrC27543_p1, RrC380_p14, RrC6786_p1, RrC1617_p2, RrC13540_p1, RrC4826_p1, RrC6244_p2, RrC629_p3, RrC4666_p1, RrC210_p9,
RrC17784_p1, RrC2147_p4, RrC1384_p2, RrC530_p9, RrC559_p4, RrC599_p1, RrC19996_p1, RrC25040_p1, RrC5844_p1, RrC1215_p3, RrC6132_p1, RrC332_p2, RrC24115_p1, RrC2325_p2, RrC4179_p2, RrC2127_p4, RrC25103_p1, RrC3480_p2, RrC3454_p1, RrC5801_p3, RrC7759_p2, RrC21540_p2, RrC6378_p2, RrC8547_p3, RrC18699_p1,
RrC4148_p1, RrC3614_p2, RrC6957_p2, RrC2919_p1, RrC115_p2, RrC23937_p1, RrC976_p2, RrC4582_p2, RrC1513_p3, RrC1754_p4, RrC10293_p1, RrC2206_p2, RrC3739_p2, RrC706_p3, RrC17805_p1, RrC109_p4, RrC7303_p1, RrC19010_p1, RrC22684_p1, RrC1122_p5, RrC1554_p6, RrC2634_p1, RrC2020_p2, RrC583_p5, RrC6790_p3,
RrC9230_p1, RrC6452_p2, RrC465_p6, RrC3357_p1, RrC53057_p1, RrC369_p3, RrC8020_p2, RrC4789_p1, RrC19652_p1, RrC4023_p3, RrC3824_p1, RrC816_p4, RrC12211_p1, RrC10826_p1, RrC23797_p2, RrC9412_p2, RrC43440_p1, RrC9374_p1, RrC12493_p2, RrC3759_p1, RrC7900_p3, RrC5777_p4, RrC9218_p3, RrC1095_p6, RrC5475_p5,
RrC33667_p1, RrC2293_p1, RrC2124_p5, RrC8165_p2, RrC3017_p2, RrC176_p9, RrC4669_p1, RrC201_p6, RrC1808_p1, RrC4756_p1, RrC6340_p2, RrC335_p7, RrC6734_p2, RrC21272_p1, RrC12395_p2, RrC11563_p2, RrC2553_p1, RrC21214_p1, RrC7460_p4, RrC7072_p1, RrC25_p7, RrC1148_p2, RrC246_p5, RrC2269_p2, RrC7265_p1,
RrC733_p1, RrC699_p2, RrC252_p5, RrC17468_p1, RrC44620_p1, RrC9008_p1, RrC1153_p6, RrC4345_p2, RrC4812_p3, RrC1935_p4, RrC386_p5, RrC28794_p1, RrC490_p3, RrC1857_p4, RrC6572_p3, RrC311_p2, RrC16389_p2, RrC352_p3, RrC29416_p1, RrC9129_p1, RrC5314_p2, RrC4838_p2, RrC9745_p1, RrC18860_p2, RrC3737_p2,
RrC641_p5, RrC6966_p2, RrC1886_p3, RrC2893_p3, RrC2463_p5, RrC2311_p2, RrC1756_p1, RrC8020_p3, RrC2778_p1, RrC1604_p2, RrC20073_p1, RrC12028_p2, RrC3395_p5, RrC555_p5, RrC433_p3, RrC173_p3, RrC3253_p2, RrC9477_p3, RrC87_p16, RrC9799_p3, RrC5598_p2, RrC40592_p1, RrC4250_p1, RrC11347_p2, RrC2313_p3,
RrC4981_p4, RrC1389_p5, RrC9076_p2, RrC668_p2, RrC18345_p1, RrC2636_p2, RrC5228_p4, RrC2011_p3, RrC1568_p1, RrC2149_p2, RrC2452_p1, RrC13934_p1, RrC1167_p2, RrC983_p2, RrC2277_p4, RrC2887_p4, RrC688_p6, RrC17410_p1, RrC11655_p3, RrC20843_p1, RrC5312_p1, RrC22295_p1, RrC35253_p1, RrC5817_p3, RrC5469_p1,
RrC16398_p1, RrC5077_p2, RrC2947_p2, RrC828_p4, RrC11856_p1, RrC25023_p1, RrC13835_p1, RrC4855_p1, RrC9528_p1, RrC1892_p1, RrC27046_p1, RrC2694_p4, RrC3491_p1, RrC6409_p2, RrC6138_p3, RrC1519_p3, RrC1305_p4, RrC2565_p1, RrC391_p3, RrC530_p12, RrC10581_p2, RrC7754_p1, RrC11986_p2, RrC16522_p1, RrC7552_p1,
RrC32290_p1, RrC2214_p6, RrC944_p7, RrC25837_p1, RrC33_p5, RrC18044_p2, RrC2049_p2, RrC13815_p1, RrC1167_p7, RrC1543_p2, RrC2469_p4, RrC10996_p2, RrC5971_p1, RrC1334_p3, RrC4218_p3, RrC35363_p1, RrC1122_p6, RrC11827_p3, RrC834_p6, RrC2510_p1, RrC7590_p2, RrC1653_p1, RrC3191_p2, RrC441_p2, RrC370_p4,
RrC9857_p1, RrC484_p5, RrC281_p3, RrC632_p10, RrC4628_p2, RrC893_p3, RrC8036_p4, RrC17802_p1, RrC2572_p2, RrC3057_p1, RrC18343_p2, RrC22809_p1, RrC8930_p2, RrC645_p10, RrC51473_p1, RrC4155_p2, RrC2577_p2, RrC3984_p2, RrC1589_p1, RrC24652_p1, RrC15620_p1, RrC2210_p1, RrC2341_p2, RrC27869_p1, RrC2796_p2,
RrC163_p4, RrC63_p3, RrC2146_p3, RrC4879_p1, RrC4539_p3, RrC4957_p1, RrC18663_p1, RrC4_p10, RrC12778_p1, RrC165_p8, RrC1829_p4, RrC10541_p2, RrC2031_p4, RrC2486_p1, RrC8120_p3, RrC11396_p1, RrC29768_p1, RrC1924_p6, RrC25238_p2, RrC63_p1, RrC6772_p2, RrC314_p8, RrC13950_p1, RrC376_p9, RrC25595_p1,
RrC16644_p1, RrC4314_p5, RrC125_p4, RrC3014_p1, RrC1167_p6, RrC6298_p1, RrC1549_p4, RrC228_p4, RrC15_p17, RrC3309_p3, RrC3875_p1, RrC15052_p1, RrC5786_p1, RrC27258_p1, RrC2096_p6, RrC3767_p2, RrC1113_p3, RrC3912_p2, RrC2286_p1, RrC2223_p1, RrC1308_p6, RrC1738_p4, RrC1108_p1, RrC666_p5, RrC107_p5,
RrC3008_p3, RrC46138_p1, RrC16746_p1, RrC1418_p4, RrC27687_p1, RrC151_p6, RrC309_p1, RrC5310_p1, RrC5594_p3, RrC15549_p2, RrC614_p5, RrC5646_p1, RrC1043_p1, RrC7590_p3, RrC4083_p1, RrC1713_p1, RrC3757_p2, RrC1876_p3, RrC7997_p1, RrC4124_p2, RrC37651_p1, RrC2162_p1, RrC11961_p2, RrC7894_p1, RrC7945_p2,
RrC1036_p3, RrC517_p3, RrC6079_p1, RrC2259_p3, RrC2502_p1, RrC1568_p2, RrC182_p2, RrC192_p3, RrC948_p2, RrC1508_p3, RrC41293_p1, RrC968_p1, RrC10802_p1, RrC1021_p1, RrC12105_p1, RrC1554_p5, RrC38961_p1, RrC4365_p2, RrC719_p6, RrC1993_p2, RrC749_p5, RrC1096_p5, RrC4678_p1, RrC15869_p1, RrC1372_p6,
RrC9368_p1, RrC678_p4, RrC13551_p1, RrC139_p10, RrC46136_p1, RrC533_p4, RrC25764_p1, RrC4644_p1, RrC3775_p2, RrC8461_p1, RrC7180_p1, RrC18084_p1, RrC13755_p1, RrC6032_p1, RrC980_p1, RrC141_p12, RrC250_p1, RrC6425_p1, RrC11524_p2, RrC1261_p3, RrC764_p1, RrC324_p3, RrC1329_p3, RrC7139_p1, RrC7821_p1,
RrC525_p8, RrC379_p3, RrC8633_p2, RrC11378_p1, RrC2653_p2, RrC662_p6, RrC10562_p1, RrC3093_p1, RrC612_p7, RrC1464_p5, RrC23_p4, RrC2928_p3, RrC4917_p3, RrC1058_p1, RrC5804_p3, RrC1125_p1, RrC1590_p3, RrC17743_p2, RrC7736_p2, RrC21_p7, RrC2513_p2, RrC1752_p1, RrC12700_p1, RrC4055_p2, RrC1508_p2,
RrC1762_p3, RrC1915_p1, RrC4218_p2, RrC8886_p2, RrC8097_p1, RrC1982_p4, RrC4417_p1, RrC2447_p3, RrC275_p6, RrC2486_p4, RrC3134_p4, RrC11287_p1, RrC1980_p3, RrC99_p9, RrC7322_p1, RrC8824_p1, RrC21_p4, RrC20262_p1, RrC3796_p2, RrC17823_p1, RrC1590_p2, RrC14283_p1, RrC9478_p1, RrC3402_p2, RrC17452_p1,
RrC941_p5, RrC39_p5, RrC314_p7, RrC6720_p2, RrC11138_p1, RrC787_p4, RrC538_p6, RrC12888_p2, RrC21327_p1, RrC9178_p3, RrC16347_p1, RrC2095_p2, RrC2329_p3, RrC16173_p1, RrC5681_p1, RrC4895_p2, RrC85_p5, RrC4375_p2, RrC3014_p3, RrC3465_p3, RrC1413_p2, RrC841_p5, RrC4_p9, RrC16079_p1, RrC86_p5
